Organism: Calamus simplicifolius
Source: MapMan bin assignment (PLAZA 5.0)

Genes assigned to this bin (1):
- CALSI_Maker00029016

MapMan bin: Protein translocation > plasmodesmata intercellular trafficking > regulatory protein (SIEL)
Identifier: 23.6.1
Parent bin: Protein translocation > plasmodesmata intercellular trafficking
